One subsystem of EMBL GEMs Rhodococcus aetherivorans IcdP1, a genome-scale metabolic model of Rhodococcus aetherivorans IcdP1: 3 reactions and 1 gene.
The model file names no subsystems; reactions are grouped by the subsystem or pathway that their identifiers have in BiGG, VMH, KEGG or MetaCyc, so a group may be only a fragment of its pathway.

- Alpha-D-Galactose 1-phosphate + H+ + UTP <=> Diphosphate + UDPgalactose in the cytosol. Galactose 1 phosphate uridylyltransferase (EC 2.7.7.64), encoded by WP_050036416.1.
- H2O + Tryptophanyl-beta-D-glucuronide => D-Glucuronate + H+ + L-Tryptophan in the cytosol. Beta-glucuronidase (tryptophanyl), no gene assigned.
- L-Tryptophan + UDP-D-glucuronate <=> UDP + Tryptophanyl-beta-D-glucuronide in the cytosol. Glucuronosyltransferase (tryptophanyl), no gene assigned.

Subsystem: Galactose metabolism